A KEGG organism pathway
Organism: Comamonas endophytica (Prokaryotes > Bacteria > Betaproteobacteria > Comamonas)
Genes are placed on KEGG's reference pathway by orthology. The organism may not use every step.

Reactions:
- L-Asparaginyl-tRNA(Asn) => L-Aspartyl-tRNA(Asn). L-Asparaginyl-tRNA(Asn) + L-Glutamate + Orthophosphate + ADP <=> L-Aspartyl-tRNA(Asn) + L-Glutamine + ATP + H2O (R04212, EC 6.3.5.6). Catalysed by aspartyl-tRNA(Asn)/glutamyl-tRNA(Gln) amidotransferase subunit A: M9799_02860, gatA (M9799_07480), M9799_07540, M9799_14800, M9799_17960, M9799_18870; aspartyl-tRNA(Asn)/glutamyl-tRNA(Gln) amidotransferase subunit B: gatB (M9799_07485); aspartyl-tRNA(Asn)/glutamyl-tRNA(Gln) amidotransferase subunit C: gatC (M9799_07475).
- Glutaminyl-tRNA => L-Glutamyl-tRNA(Gln). Glutaminyl-tRNA + L-Glutamate + Orthophosphate + ADP <=> L-Glutamyl-tRNA(Gln) + L-Glutamine + ATP + H2O (R03905, EC 6.3.5.7). Catalysed by aspartyl-tRNA(Asn)/glutamyl-tRNA(Gln) amidotransferase subunit A: M9799_02860, gatA, M9799_07540, M9799_14800, M9799_17960, M9799_18870; aspartyl-tRNA(Asn)/glutamyl-tRNA(Gln) amidotransferase subunit B: gatB; aspartyl-tRNA(Asn)/glutamyl-tRNA(Gln) amidotransferase subunit C: gatC.
- L-Glutamate => L-Glutamyl-tRNA(Glu). tRNA(Glu) + L-Glutamate + ATP <=> L-Glutamyl-tRNA(Glu) + Diphosphate + AMP (R05578, EC 6.1.1.17). Catalysed by glutamyl-tRNA synthetase: gltX (M9799_14525).

Other genes on the map:
- M9799_06490: tRNA-Ala [K14218]
- M9799_06515: tRNA-Ala [K14218]
- M9799_06540: tRNA-Ala [K14218]
- M9799_09315: tRNA-Ala [K14218]
- M9799_09340: tRNA-Ala [K14218]
- M9799_13870: tRNA-Ala [K14218]
- M9799_13895: tRNA-Ala [K14218]
- M9799_14530: tRNA-Ala [K14218]
- M9799_14545: tRNA-Ala [K14218]
- M9799_14560: tRNA-Ala [K14218]
- M9799_01610: tRNA-Arg [K14219]
- M9799_04895: tRNA-Arg [K14219]
- M9799_07140: tRNA-Arg [K14219]
- M9799_11385: tRNA-Arg [K14219]
- M9799_11740: tRNA-Arg [K14219]
- M9799_11745: tRNA-Arg [K14219]
- M9799_02410: tRNA-Asn [K14220]
- M9799_02415: tRNA-Asn [K14220]
- M9799_02420: tRNA-Asn [K14220]
- M9799_14540: tRNA-Asp [K14221]
- M9799_14555: tRNA-Asp [K14221]
- M9799_14570: tRNA-Asp [K14221]
- M9799_14100: tRNA-Cys [K14222]
- M9799_05005: tRNA-Gln [K14223]
- M9799_15185: tRNA-Gln [K14223]
- M9799_14535: tRNA-Glu [K14224]
- M9799_14550: tRNA-Glu [K14224]
- M9799_14565: tRNA-Glu [K14224]
- M9799_00555: tRNA-Gly [K14225]
- M9799_07130: tRNA-Gly [K14225]
- M9799_14085: tRNA-Gly [K14225]
- M9799_14090: tRNA-Gly [K14225]
- M9799_14095: tRNA-Gly [K14225]
- M9799_14105: tRNA-Gly [K14225]
- M9799_01410: tRNA-His [K14226]
- M9799_01455: tRNA-His [K14226]
- M9799_06495: tRNA-Ile [K14227]
- M9799_06520: tRNA-Ile [K14227]
- M9799_06545: tRNA-Ile [K14227]
- M9799_09310: tRNA-Ile [K14227]
- M9799_09335: tRNA-Ile [K14227]
- M9799_13865: tRNA-Ile [K14227]
- M9799_13890: tRNA-Ile [K14227]
- M9799_02880: tRNA-Leu [K14228]
- M9799_02885: tRNA-Leu [K14228]
- M9799_02890: tRNA-Leu [K14228]
- M9799_03945: tRNA-Leu [K14228]
- M9799_12890: tRNA-Leu [K14228]
- M9799_14040: tRNA-Leu [K14228]
- M9799_14110: tRNA-Leu [K14228]
- M9799_04550: tRNA-Lys [K14229]
- M9799_04555: tRNA-Lys [K14229]
- M9799_04560: tRNA-Lys [K14229]
- M9799_15650: tRNA-Lys [K14229]
- M9799_04955: tRNA-Ile [K14230]
- M9799_09665: tRNA-Met [K14230]
- M9799_11030: tRNA-Met [K14230]
- M9799_11035: tRNA-Met [K14230]
- M9799_15830: tRNA-Met [K14230]
- M9799_07045: tRNA-Phe [K14231]
- M9799_01005: tRNA-Pro [K14232]
- M9799_01175: tRNA-Pro [K14232]
- M9799_05235: tRNA-Pro [K14232]
- M9799_14060: tRNA-Pro [K14232]
- M9799_11735: tRNA-Ser [K14233]
- M9799_12255: tRNA-Ser [K14233]
- M9799_13730: tRNA-Ser [K14233]
- M9799_14155: tRNA-Ser [K14233]
- M9799_05385: tRNA-Thr [K14234]
- M9799_07125: tRNA-Thr [K14234]
- M9799_15295: tRNA-Thr [K14234]
- M9799_07115: tRNA-Trp [K14235]
- M9799_07135: tRNA-Tyr [K14236]
- M9799_01475: tRNA-Val [K14237]
- M9799_01735: tRNA-Val [K14237]
- M9799_01790: tRNA-Val [K14237]
- M9799_16075: tRNA-Val [K14237]
- M9799_16080: tRNA-Val [K14237]
- M9799_16085: tRNA-Val [K14237]
- M9799_15685: tRNA-Sec [K14238]

The pathway described above: Aminoacyl-tRNA biosynthesis - Comamonas endophytica
KEGG pathway cenp00970
Class: Genetic Information Processing > Translation
